Phosphatidylethanolamine biosynthesis in Cerasibacillus terrae

Class: Phospholipid metabolism. Proteins placed by automatic annotation (unreviewed entries).

Other members. Genes: FHP05_11010 (A0A5C8NRR4)
